Pathway: Hepatitis B - Phodopus roborovskii (desert hamster)
KEGG pathway prob05161
Organism: Phodopus roborovskii (desert hamster) (Eukaryotes > Animals > Mammals > Rodents)
Derived from the reference map by orthology, which does not show that the pathway is active here.
Class: Human Diseases > Infectious disease: viral

Interactions and regulation (reference wiring, genes placed by orthology):
Tgfb1/Tgfb2/Tgfb3 activates the complex of Tgfbr1 + Tgfbr2.
Tgfbr1 activates Smad3 by phosphorylation.
Smad3 changes state to Smad3.
Smad3 induces expression of Cdkn1a.
Mapk9/Mapk10/Mapk8 activates Smad3 by phosphorylation.
Smad3 induces expression of Myc.
Egr2/Egr3 induces expression of Faslg.
Egr2/Egr3 binds Crebbp/Ep300.
Nfkb1 inhibits Nfkb1/Rela.
Nfkb1/Rela induces expression of Mmp9 and Bcl2.
Nfkb1/Rela dissociates from Nfkbia.
Faslg activates Fas.
Fas activates Fadd.
Fadd activates Casp8.
Casp8 activates Bid and Casp3.
Pik3cd group (Pik3cd, Pik3ca, Pik3cb, Pik3r2, Pik3r1, Pik3r3) indirectly activates Akt3/Akt1/Akt2 by phosphorylation.
Akt3/Akt1/Akt2 activates Chuk/Ikbkb/Ikbkg by phosphorylation.
Akt3/Akt1/Akt2 inhibits Bad by phosphorylation.
Chuk/Ikbkb/Ikbkg activates Nfkbia.
127216920 [CASP12] activates Casp3.
Tp53/127231704 [TP53] induces expression of Bax, Fas and Cdkn1a.
Cdkn1a inhibits the complex of Ccne2/Ccne1/127232412 [CCNE] + Cdk2 and the complex of Cdk2 + Ccna1/Ccna2.
The complex of Ccne2/Ccne1/127232412 [CCNE] + Cdk2 activates Rb1.
Rb1 dissociates from E2f1/E2f2/E2f3.
Bcl2 inhibits Bax.
Apaf1 activates Casp9.
Apaf1 binds 127222385 [CYC] group (127222385 [CYC], 127231040 [CYC], 127231460 [CYC], 127235691 [CYC]).
Casp9 activates Casp3.
Birc5 inhibits Casp9 and Casp3.
Atp6ap1 binds Prkca/Prkcb/Prkcg.
Ccne2/Ccne1/127232412 [CCNE] dissociates from Rb1.
Jak1 group (Jak1, Jak2, Jak3, Tyk2) activates Stat1 group (Stat1, Stat2, Stat4, Stat5b, Stat6, 127216372 [STAT5A]) and Stat3 by phosphorylation.
Mapk9/Mapk10/Mapk8 activates Jun and Smad4.
Nfatc1 group (Nfatc1, Nfatc3, Nfatc4, 127223216 [NFATC2], 127225333 [NFATC2]) induces expression of Tnf.
Calcium cation activates Ptk2b.
Ptk2b activates Src.
Src activates Grb2.
Grb2 activates Sos1/Sos2.
Sos1/Sos2 activates Hras/Kras/Nras.
Hras/Kras/Nras activates Braf/Raf1 and Map3k1.
Braf/Raf1 activates Map2k1/Map2k2 by phosphorylation.
Map2k1/Map2k2 activates Mapk1/Mapk3/127216731 [ERK] by phosphorylation.
Mapk1/Mapk3/127216731 [ERK] indirectly activates Creb1 group (Creb1, Creb3l2, Creb3l3, Creb3l1, Creb3, Creb3l4, Atf2, Atf4, Creb5, Atf6b, 127217490 [CREB3]) by phosphorylation.
Prkca/Prkcb/Prkcg activates Braf/Raf1.
Nfkbia dissociates from Nfkb1/Rela.
The complex of Creb1 group + Atf2 induces expression of 127232097 [IL8] and Pcna.
Jun/Fos induces expression of Mmp9.
Tlr2 activates the complex of Myd88 + Tirap.
The complex of Myd88 + Tirap activates the complex of Irak1 + Irak4.
The complex of Irak1 + Irak4 activates Tirap.
Nfkb1/Rela induces expression of Tnf and Il6.
Irak4 activates Tlr4 and Traf6.
Traf6 activates Tab1.
Tlr3/127226543 [TLR3] activates Ticam1.
Ticam1 activates Traf3.
Traf3 activates Tbk1.
Map3k7 activates Chuk/Ikbkb/Ikbkg, Map2k1/Map2k2, Map2k3/Map2k6 and Map2k4/Map2k7 by phosphorylation.
Chuk/Ikbkb/Ikbkg phosphorylates Nfkbia.
Map2k3/Map2k6 activates Mapk13 group (Mapk13, Mapk14, Mapk12, Mapk11, 127225455 [P38]) by phosphorylation.
Mapk13 group activates Mapk9 group (Mapk9, Mapk10, Mapk8, Jun).
Map2k1/Map2k2 activates Mapk13 group and Mapk9/Mapk10/Mapk8 by phosphorylation.
Mapk9/Mapk10/Mapk8 activates Src.
Mapk9/Mapk10/Mapk8 activates Mapk9 group by phosphorylation.
127224801 [IFNA] group (127224801 [IFNA], 127224803 [IFNA], 127224841 [IFNA], 127224844 [IFNA], 127224845 [IFNA], 127224846 [IFNA], 127224847 [IFNA], 127224848 [IFNA], 127224849 [IFNA]) activates Ifnar1.
Ifnar1 indirectly activates the complex of Stat1 + Stat2 by phosphorylation.
The complex of Stat1 + Stat2 induces expression of Myd88.
Rigi activates Mavs.
Mavs activates Traf3.
Ifih1 activates Mavs.
The complex of Tbk1 + Ikbke activates Irf3/Irf7 by phosphorylation.
Irf3/Irf7 induces expression of 127224801 [IFNA] group and Ifnb1.

Genes:
Pik3cd (127213428): phosphatidylinositol 4,5-bisphosphate 3-kinase catalytic subunit delta isoform [K00922; EC 2.7.1.153]
Pik3ca (127223328): phosphatidylinositol 4,5-bisphosphate 3-kinase catalytic subunit alpha isoform isoform X1 [K00922; EC 2.7.1.153]
Pik3cb (127238024): phosphatidylinositol 4,5-bisphosphate 3-kinase catalytic subunit beta isoform [K00922; EC 2.7.1.153]
Mmp9 (127223690): matrix metalloproteinase-9 isoform X1 [K01403; EC 3.4.24.35]
Apaf1 (127237866): apoptotic protease-activating factor [K02084]
Bad (127228773): bcl2-associated agonist of cell death isoform X1 [K02158]
Bax (127213848): apoptosis regulator BAX isoform X1 [K02159]
Bcl2 (127236284): apoptosis regulator Bcl-2 [K02161]
Casp3 (127220536): caspase-3 [K02187; EC 3.4.22.56]
Cdk2 (127215617): cyclin-dependent kinase 2 isoform X1 [K02206; EC 2.7.11.22]
Fadd (127228595): FAS-associated death domain protein [K02373]
Nfkb1 (127222971): nuclear factor NF-kappa-B p105 subunit isoform X1 [K02580]
Pik3r2 (127217216): phosphatidylinositol 3-kinase regulatory subunit beta [K02649]
Pik3r1 (127220972): phosphatidylinositol 3-kinase regulatory subunit alpha [K02649]
Pik3r3 (127225197): phosphatidylinositol 3-kinase regulatory subunit gamma isoform X1 [K02649]
Prkca (127218483): protein kinase C alpha type isoform X1 [K02677; EC 2.7.11.13]
Hras (127228530): GTPase HRas [K02833]
Sos1 (127217013): son of sevenless homolog 1 [K03099]
Sos2 (127230645): son of sevenless homolog 2 isoform X1 [K03099]
Tnf (127224347): tumor necrosis factor [K03156]
Traf3 (127231159): TNF receptor-associated factor 3 [K03174]
Traf6 (127222196): TNF receptor-associated factor 6 [K03175; EC 2.3.2.27]
Atp6ap1 (127217360): V-type H+-transporting ATPase S1 subunit [K03662]
Grb2 (127219174): growth factor receptor-bound protein 2 [K04364]
Braf (127214235): serine/threonine-protein kinase B-raf [K04365; EC 2.7.11.1]
Raf1 (127236205): RAF proto-oncogene serine/threonine-protein kinase isoform X1 [K04366; EC 2.7.11.1]
Map2k1 (127231875): dual specificity mitogen-activated protein kinase kinase 1 isoform X1 [K04368; EC 2.7.12.2]
Map2k2 (127216563): dual specificity mitogen-activated protein kinase kinase 2 [K04369; EC 2.7.12.2]
127216731: mitogen-activated protein kinase 1 [K04371; EC 2.7.11.24]
Mapk1 (127226948): mitogen-activated protein kinase 1 [K04371; EC 2.7.11.24]
Mapk3 (127228340): mitogen-activated protein kinase 3 isoform X1 [K04371; EC 2.7.11.24]
Atf4 (127225814): cyclic AMP-dependent transcription factor ATF-4 [K04374]
Elk1 (127218479): ETS domain-containing protein Elk-1 [K04375]
Myc (127235215): myc proto-oncogene protein [K04377]
Fos (127230991): protein c-Fos [K04379]
Tgfbr2 (127234956): TGF-beta receptor type-2 isoform X1 [K04388; EC 2.7.11.30]
Faslg (127223236): tumor necrosis factor ligand superfamily member 6 [K04389]
Fas (127233374): tumor necrosis factor receptor superfamily member 6 isoform X1 [K04390]
Casp8 (127226337): caspase-8 [K04398; EC 3.4.22.61]
Casp9 (127213328): caspase-9 [K04399; EC 3.4.22.62]
Tab1 (127225789): TGF-beta-activated kinase 1 and MAP3K7-binding protein 1 [K04403]
Tab2 (127237647): TGF-beta-activated kinase 1 and MAP3K7-binding protein 2 [K04404]
Map3k1 (127221136): mitogen-activated protein kinase kinase kinase 1 [K04416; EC 2.7.11.25]
Map3k7 (127224461): mitogen-activated protein kinase kinase kinase 7 isoform X1 [K04427; EC 2.7.11.25]
Map2k4 (127219129): dual specificity mitogen-activated protein kinase kinase 4 isoform X1 [K04430; EC 2.7.12.2]
Map2k7 (127237193): dual specificity mitogen-activated protein kinase kinase 7 isoform X1 [K04431; EC 2.7.12.2]
Map2k3 (127219179): dual specificity mitogen-activated protein kinase kinase 3 [K04432; EC 2.7.12.2]
Map2k6 (127218712): dual specificity mitogen-activated protein kinase kinase 6 [K04433; EC 2.7.12.2]
Mapk9 (127219360): mitogen-activated protein kinase 9 isoform X1 [K04440; EC 2.7.11.24]
Mapk10 (127232178): mitogen-activated protein kinase 10 isoform X1 [K04440; EC 2.7.11.24]
Mapk8 (127235390): mitogen-activated protein kinase 8 isoform X1 [K04440; EC 2.7.11.24]
Mapk13 (127224210): mitogen-activated protein kinase 13 [K04441; EC 2.7.11.24]
Mapk14 (127224217): mitogen-activated protein kinase 14 isoform X1 [K04441; EC 2.7.11.24]
127225455: mitogen-activated protein kinase 13-like [K04441; EC 2.7.11.24]
Mapk12 (127225941): mitogen-activated protein kinase 12 isoform X1 [K04441; EC 2.7.11.24]
Mapk11 (127225942): mitogen-activated protein kinase 11 [K04441; EC 2.7.11.24]
Nfatc1 (127235061): nuclear factor of activated T-cells, cytoplasmic 1 isoform X1 [K04446]
Jak2 (127233464): tyrosine-protein kinase JAK2 isoform X1 [K04447; EC 2.7.10.2]
Jun (127224952): transcription factor Jun [K04448]
Atf2 (127222404): cyclic AMP-dependent transcription factor ATF-2 isoform X1 [K04450]
Tp53 (127219059): cellular tumor antigen p53 isoform X1 [K04451]
127231704: cellular tumor antigen p53-like [K04451]
Akt3 (127223664): RAC-gamma serine/threonine-protein kinase isoform X1 [K04456; EC 2.7.11.1]
Akt1 (127231187): RAC-alpha serine/threonine-protein kinase [K04456; EC 2.7.11.1]
Akt2 (127239025): RAC-beta serine/threonine-protein kinase [K04456; EC 2.7.11.1]
Chuk (127233576): inhibitor of nuclear factor kappa-B kinase subunit alpha isoform X1 [K04467; EC 2.7.11.10]
Crebbp (127219616): CREB-binding protein isoform X1 [K04498; EC 2.3.1.48]
Ep300 (127225831): histone acetyltransferase p300 isoform X1 [K04498; EC 2.3.1.48]
Smad4 (127234354): mothers against decapentaplegic homolog 4 [K04501]
Tgfbr1 (127224670): TGF-beta receptor type-1 isoform X1 [K04674; EC 2.7.11.30]
Stat3 (127216384): signal transducer and activator of transcription 3 isoform X1 [K04692]
Bid (127236186): BH3-interacting domain death agonist [K04726]
Myd88 (127235106): myeloid differentiation primary response protein MyD88 [K04729]
Irak1 (127217354): interleukin-1 receptor-associated kinase 1 isoform X1 [K04730; EC 2.7.11.1]
Irak4 (127225991): interleukin-1 receptor-associated kinase 4 [K04733; EC 2.7.11.1]
Nfkbia (127230598): NF-kappa-B inhibitor alpha [K04734]
Rela (127228707): transcription factor p65 isoform X1 [K04735]
127216920: caspase 12 [K04741; EC 3.4.22.-]
Pcna (127221408): proliferating cell nuclear antigen [K04802]
Ifnar1 (127227514): interferon alpha/beta receptor 1 isoform X1 [K05130]
Tlr3 (127220463): LOW QUALITY PROTEIN: toll-like receptor 3 [K05401]
127226543: toll-like receptor 3 [K05401]
Tirap (127231493): toll/interleukin-1 receptor domain-containing adapter protein [K05403]
Il6 (127235558): interleukin-6 [K05405]
Tbk1 (127215702): serine/threonine-protein kinase TBK1 [K05410; EC 2.7.11.10]
Irf3 (127213691): interferon regulatory factor 3 isoform X1 [K05411]
127224801: interferon alpha-9-like [K05414]
127224803: interferon alpha-12-like [K05414]
127224841: interferon alpha-12 [K05414]
127224844: interferon alpha-12 [K05414]
127224845: interferon alpha-13-like [K05414]
127224846: interferon alpha-12-like [K05414]
127224847: interferon alpha-12-like [K05414]
127224848: interferon alpha-12-like [K05414]
127224849: interferon alpha-12-like [K05414]
Ifnb1 (127224840): interferon beta [K05415]
Src (127224653): proto-oncogene tyrosine-protein kinase Src isoform X1 [K05704; EC 2.7.10.2]
Ticam1 (127216762): TIR domain-containing adapter molecule 1 isoform X1 [K05842]
Creb1 (127226375): cyclic AMP-responsive element-binding protein 1 isoform X1 [K05870]
Ptk2b (127230243): protein-tyrosine kinase 2-beta isoform X1 [K05871; EC 2.7.10.2]
Hspg2 (127213214): basement membrane-specific heparan sulfate proteoglycan core protein [K06255]
Rb1 (127230188): retinoblastoma-associated protein isoform X1 [K06618]
E2f3 (127229376): transcription factor E2F3 isoform X1 [K06620]
Cdkn1a (127224199): cyclin-dependent kinase inhibitor 1 [K06625]
Ccne2 (127232242): G1/S-specific cyclin-E1 [K06626]
127232412: G1/S-specific cyclin-E1 [K06626]
Ccne1 (127238622): G1/S-specific cyclin-E1 [K06626]
Ccna1 (127216336): cyclin-A [K06627]
Ccna2 (127223314): cyclin-A [K06627]
Ikbkb (127220313): inhibitor of nuclear factor kappa-B kinase subunit beta isoform X1 [K07209; EC 2.7.11.10]
Ikbkg (127217362): NF-kappa-B essential modulator isoform X1 [K07210]
Ikbke (127236377): inhibitor of nuclear factor kappa-B kinase subunit epsilon isoform X1 [K07211; EC 2.7.11.10]
Kras (127213087): GTPase KRas isoform X1 [K07827]
Nras (127233129): GTPase NRas [K07828]
Birc5 (127219827): baculoviral IAP repeat-containing protein 5 [K08731]
127222385: cytochrome c, testis-specific [K08738]
127231040: cytochrome c, somatic-like [K08738]
127231460: cytochrome c, somatic-like [K08738]
127235691: cytochrome c, somatic [K08738]
Creb5 (127235522): LOW QUALITY PROTEIN: cyclic AMP-responsive element-binding protein 5 [K09047]
Creb3l2 (127214253): cyclic AMP-responsive element-binding protein 3-like protein 2 isoform X1 [K09048]
Creb3l3 (127216557): cyclic AMP-responsive element-binding protein 3-like protein 3 isoform X1 [K09048]
127217490: cyclic AMP-responsive element-binding protein 3-like protein 2 [K09048]
Creb3l1 (127222230): cyclic AMP-responsive element-binding protein 3-like protein 1 isoform X1 [K09048]
Creb3 (127224594): cyclic AMP-responsive element-binding protein 3 [K09048]
Creb3l4 (127232866): cyclic AMP-responsive element-binding protein 3-like protein 4 isoform X1 [K09048]
Atf6b (127224307): cyclic AMP-dependent transcription factor ATF-6 beta [K09049]
E2f2 (127213278): transcription factor E2F2 isoform X1 [K09389]
Irf7 (127228535): interferon regulatory factor 7 isoform X1 [K09447]
127232097: C-X-C motif chemokine 15 [K10030]
Ddb2 (127222248): DNA damage-binding protein 2 [K10140]
Tlr2 (127232768): toll-like receptor 2 [K10159]
Tlr4 (127224882): toll-like receptor 4 [K10160]
Ddb1 (127228856): DNA damage-binding protein 1 [K10610]
Jak1 (127224978): tyrosine-protein kinase JAK1 [K11217; EC 2.7.10.2]
Jak3 (127217225): tyrosine-protein kinase JAK3 [K11218; EC 2.7.10.2]
Tyk2 (127231265): non-receptor tyrosine-protein kinase TYK2 isoform X1 [K11219; EC 2.7.10.2]
Stat1 (127226208): signal transducer and activator of transcription 1-alpha/beta [K11220]
Stat2 (127215637): signal transducer and activator of transcription 2 [K11221]
Stat4 (127226209): signal transducer and activator of transcription 4 [K11222]
127216372: signal transducer and activator of transcription 5A [K11223]
Stat5b (127216001): signal transducer and activator of transcription 5B [K11224]
Stat6 (127215657): signal transducer and activator of transcription 6 [K11225]
127218456: ATP-dependent RNA helicase DDX3X isoform X1 [K11594; EC 5.6.2.7]
127223752: putative ATP-dependent RNA helicase Pl10 [K11594; EC 5.6.2.7]
Egr2 (127224065): early growth response protein 2 [K12496]
Egr3 (127230211): early growth response protein 3 [K12497]
Rigi (127224502): antiviral innate immune response receptor RIG-I isoform X1 [K12646; EC 5.6.2.6]
Ifih1 (127222475): interferon-induced helicase C domain-containing protein 1 [K12647; EC 5.6.2.6]
Mavs (127221418): mitochondrial antiviral-signaling protein [K12648]
Tgfb1 (127238425): transforming growth factor beta-1 proprotein [K13375]
Tgfb2 (127223750): transforming growth factor beta-2 proprotein isoform X1 [K13376]
Tgfb3 (127230997): transforming growth factor beta-3 [K13377]
Slc10a1 (127230926): solute carrier family 10 (sodium/bile acid cotransporter), member 1 [K14341]
Vdac3 (127220323): voltage-dependent anion-selective channel protein 3 isoform X1 [K15041]
Ywhab (127223980): 14-3-3 protein beta/theta/zeta [K16197]
Ywhaz (127235431): 14-3-3 protein beta/theta/zeta [K16197]
Ywhaq (127237605): 14-3-3 protein beta/theta/zeta [K16197]
127223216: nuclear factor of activated T-cells, cytoplasmic 2 [K17332]
127225333: nuclear factor of activated T-cells, cytoplasmic 2 [K17332]
Nfatc3 (127234503): nuclear factor of activated T-cells, cytoplasmic 3 isoform X1 [K17333]
Nfatc4 (127230357): nuclear factor of activated T-cells, cytoplasmic 4 [K17334]
E2f1 (127228116): transcription factor E2F1 [K17454]
Prkcb (127228289): protein kinase C beta type [K19662; EC 2.7.11.13]
Prkcg (127238613): protein kinase C gamma type [K19663; EC 2.7.11.13]
Smad3 (127231871): mothers against decapentaplegic homolog 3 [K23605]
